# Protein modification > targeting peptide maturation > mitochondrion > MPP mitochondrial signal peptidase heterodimer > subunit alpha

Organism: Amborella trichopoda
Source: MapMan bin assignment (PLAZA 5.0)

Genes assigned to this bin (2):
- ATR0705G065
- ATR0772G211

Identifier: 18.11.2.2.1
Parent bin: Protein modification > targeting peptide maturation > mitochondrion > MPP mitochondrial signal peptidase heterodimer
